Glutamate metabolism in Fusobacterium gonidiaformans 3 1 5R
Subsystem of AGORA2 Fusobacterium gonidiaformans 3 1 5R, a genome-scale metabolic model of Fusobacterium gonidiaformans 3 1 5R, version 2.01. It holds 10 reactions and 8 genes.

1. glutamate racemase, EC 5.1.1.3
   D-Glutamate <-> L-glutamate  (cytosol)
   Genes: 469605.7.520.peg

2. L-Alanine Transaminase, EC 2.6.1.2
   2-Oxoglutarate + L-alanine <-> L-glutamate + Pyruvate  (cytosol)
   Genes: 469605.7.1289.peg

3. Glutamine Synthetase, EC 6.3.1.2
   ATP + L-glutamate + Ammonium -> ADP + L-glutamine + H+ + phosphate  (cytosol)
   Genes: 469605.7.1840_19.peg

4. glutaminase, EC 1.4.1.13, 1.4.7.1, 3.5.1.2, 3.5.1.38, 4.3.3.6, 6.3.4.2, 6.3.5.2, 6.3.5.4, 6.3.5.5
   L-glutamine + H2O -> L-glutamate + Ammonium  (cytosol)
   Genes: 469605.7.1841.peg

5. glutamate dehydrogenase (NAD), EC 1.4.1.4
   L-glutamate + H2O + NAD+ -> 2-Oxoglutarate + H+ + NADH + Ammonium  (cytosol)
   Genes: 469605.7.772_6.peg

6. 4-aminobutyrate transaminase, EC 2.6.1.19
   4-Aminobutanoate + 2-Oxoglutarate -> L-glutamate + Succinic semialdehyde  (cytosol)

7. glutamate dehydrogenase (NADP), EC 1.4.1.4
   L-glutamate + H2O + NADP+ <-> 2-Oxoglutarate + H+ + NADPH + Ammonium  (cytosol)
   Genes: 469605.7.772_2.peg

8. L-Glutamate:NADP+ oxidoreductase (transaminating), EC 1.4.1.13
   2 L-glutamate + NADP+ <-> 2-Oxoglutarate + L-glutamine + H+ + NADPH  (cytosol)
   Genes: 469605.3.peg.156

9. glutamate synthase (NADH2), EC 1.4.1.13
   2-Oxoglutarate + L-glutamine + H+ + NADH -> 2 L-glutamate + NAD+  (cytosol)
   Genes: 469605.7.564_1.peg

10. glutamate synthase (NADPH), EC 1.4.1.13
   2-Oxoglutarate + L-glutamine + H+ + NADPH -> 2 L-glutamate + NADP+  (cytosol)
   Genes: 469605.3.peg.156